Lipoprotein biosynthesis (N-acyl transfer) in Sphingomonas edaphi

Class: Protein modification. Proteins placed by automatic annotation (unreviewed entries).

Member: apolipoprotein N-acyltransferase (EC 2.3.1.269). Genes: lnt (D3M59_08355, A0A418Q0B2)
  N-terminal S-1,2-diacyl-sn-glyceryl-L-cysteinyl-[lipoprotein] + a glycerophospholipid = N-acyl-S-1,2-diacyl-sn-glyceryl-L-cysteinyl-[lipoprotein] + a 2-acyl-sn-glycero-3-phospholipid + H(+) [RHEA:48228]
